Cell wall biosynthesis in Fusobacterium ulcerans 12 1B
Subsystem of AGORA2 Fusobacterium ulcerans 12 1B, a genome-scale metabolic model of Fusobacterium ulcerans 12 1B, version 2.01. It holds 23 reactions and 36 genes.

1. R07384
   CMP + 2 H+ + Plasmenylethanolamine <-> 1-Alkenyl-2-acylglycerol + CDP-ethanolamine(1-)  (cytosol)
   Genes: WP_008699664.1 or HMPREF0402_RS14685
   MetaNetX MNXR17268

2. Ethanolamine ammonia-lyase, EC 4.3.1.7
   Ethanolamine -> Acetaldehyde + Ammonium  (cytosol)
   Genes: HMPREF0402_RS15220 or WP_035960533.1 or HMPREF0402_RS05745 or WP_008695314.1
   Rhea 15316; KEGG R00749; MetaNetX MNXR97968

3. Ethanolamine phosphorylase, EC 4.99.1.-
   Ethanolamine + phosphate -> (2-Aminoethyl)phosphonate + Hydrogen peroxide  (cytosol)
   Genes: HMPREF0402_RS05035
   MetaNetX MNXR15609

4. glucosamine-1-phosphate N-acetyltransferase, EC 2.3.1.157
   Acetyl-CoA + D-Glucosamine 1-phosphate -> N-Acetyl-D-glucosamine 1-phosphate + CoA + H+  (cytosol)
   Genes: 457404.5.2769_5_4.peg
   MetaNetX MNXR2417

5. Hexadecanoyl(palmitoyl)-glycerol-3-phosphate O-acyltransferase
   Glycerol 3-phosphate + fa6coa,Iso-C16:0 CoA Isohexadecanoyl-CoA <-> 1-hexadecanoyl-sn-glycerol 3-phosphate + CoA  (cytosol)
   Genes: plsY [WP_005978172.1] or (HMPREF0402_RS08980 and HMPREF0402_RS13245)
   MetaNetX MNXR80496

6. phosphoglucosamine mutase, EC 5.4.2.10
   D-Glucosamine 1-phosphate <-> D-Glucosamine 6-phosphate  (cytosol)
   Genes: 457404.5.3092_3.peg or 457404.5.819_3.peg
   MetaNetX MNXR4183

7. Stearoyl-glycerol-3-phosphate O-acyltransferase
   Glycerol 3-phosphate + Stearoyl-CoA (n-C18:0CoA) -> 1-octadecanoyl-sn-glycerol 3-phosphate + CoA  (cytosol)
   Genes: plsY [WP_005978172.1] or (HMPREF0402_RS13245 and HMPREF0402_RS08980)
   MetaNetX MNXR92341

8. Tetradecanoyl-CoA(myristoyl)-glycerol-3-phosphate O-acyltransferase
   Glycerol 3-phosphate + Tetradecanoyl-CoA (n-C14:0CoA) <-> 1-tetradecanoyl-sn-glycerol 3-phosphate + CoA  (cytosol)
   Genes: plsY [WP_005978172.1] or (HMPREF0402_RS08980 and HMPREF0402_RS13245)
   MetaNetX MNXR28660

9. DTDP-4-Dehydrorhamnose 3, 5-Epimerase, EC 5.1.3.13
   dTDP-4-dehydro-6-deoxy-alpha-D-glucose(2-) -> dTDP-4-dehydro-6-deoxy-L-mannose(2-)  (cytosol)
   Genes: WP_016361677.1 or HMPREF0402_RS02005 or WP_008697818.1 or HMPREF0402_RS03350 or WP_008695917.1 or HMPREF0402_RS09610
   MetaNetX MNXR74752

10. UDP-N-acetylenolpyruvoylglucosamine reductase, EC 1.1.1.158
   H+ + NADPH + UDP-N-acetyl-3-O-(1-carboxyvinyl)-D-glucosamine -> NADP+ + UDP-N-acetylmuramate  (cytosol)
   Genes: HMPREF0402_RS14705 or WP_008699661.1 or WP_008696262.1
   MetaNetX MNXR55988

11. UDP-N-acetylmuramoyl-L-alanine synthetase, EC 6.3.2.8
   L-alanine + ATP + UDP-N-acetylmuramate -> ADP + H+ + phosphate + UDP-N-acetylmuramoyl-L-alanine  (cytosol)
   Genes: HMPREF0402_RS14700
   MetaNetX MNXR55986

12. UDP-N-acetylmuramoyl-L-alanyl-D-glutamate synthetase, EC 6.3.2.9
   ATP + D-Glutamate + UDP-N-acetylmuramoyl-L-alanine -> ADP + H+ + phosphate + UDP-N-acetylmuramoyl-L-alanyl-D-glutamate  (cytosol)
   Genes: WP_008699663.1 or HMPREF0402_RS14690
   MetaNetX MNXR5205

13. UDP-N-acetylmuramoyl-L-alanyl-D-glutamate:L-lysine ligase
   ATP + L-lysine + UDP-N-acetylmuramoyl-L-alanyl-D-glutamate <-> ADP + H+ + phosphate + UDP-N-acetylmuramoyl-L-alanyl-alpha-D-glutamyl-L-lysine  (cytosol)
   Genes: HMPREF0402_RS01315 or C4N20_RS03150 [WP_005980948.1]

14. UDP-N-acetylmuramoyl-L-alanyl-D-glutamyl-meso-2,6-diaminopimelate synthetase, EC 6.3.2.13
   meso-2,6-Diaminoheptanedioate + ATP + UDP-N-acetylmuramoyl-L-alanyl-D-glutamate -> ADP + H+ + phosphate + UDP-N-acetylmuramoyl-L-alanyl-D-gamma-glutamyl-meso-2,6-diaminopimelate  (cytosol)
   Genes: HMPREF0402_RS11820
   MetaNetX MNXR5186

15. UDP-N-acetylmuramoyl-L-alanyl-D-glutamyl-meso-2,6-diaminopimeloyl-D-alanyl-D-alanine synthetase, EC 6.3.2.15
   D-Alanyl-D-alanine + ATP + UDP-N-acetylmuramoyl-L-alanyl-D-gamma-glutamyl-meso-2,6-diaminopimelate -> ADP + H+ + phosphate + UDP-N-acetylmuramoyl-L-alanyl-D-glutamyl-meso-2,6-diaminopimeloyl-D-alanyl-D-alanine  (cytosol)
   Genes: WP_008699665.1
   MetaNetX MNXR5251

16. phospho-N-acetylmuramoyl-pentapeptide-transferase (meso-2,6-diaminopimelate), EC 2.7.8.13
   Undecaprenyl phosphate + UDP-N-acetylmuramoyl-L-alanyl-D-glutamyl-meso-2,6-diaminopimeloyl-D-alanyl-D-alanine -> Undecaprenyl-diphospho-N-acetylmuramoyl-L-alanyl-D-glutamyl-meso-2,6-diaminopimeloyl-D-alanyl-D-alanine + UMP  (cytosol)
   Genes: WP_008699664.1 or HMPREF0402_RS14685
   MetaNetX MNXR4101

17. UDP-N-acetylglucosamine-N-acetylmuramyl-(pentapeptide)pyrophosphoryl-undecaprenol N-acetylglucosamine transferase, EC 2.4.1.227
   UDP-N-acetyl-alpha-D-glucosamine(2-) + Undecaprenyl-diphospho-N-acetylmuramoyl-L-alanyl-D-glutamyl-meso-2,6-diaminopimeloyl-D-alanyl-D-alanine -> H+ + Undecaprenyl-diphospho-N-acetylmuramoyl-(N-acetylglucosamine)-L-ala-D-glu-meso-2,6-diaminopimeloyl-D-ala-D-ala + UDP  (cytosol)
   Genes: murG [WP_005982357.1] or HMPREF0402_RS14695
   MetaNetX MNXR55985

18. Peptidoglycan subunit synthesis
   Peptidoglycan polymer (n-1 subunits) + H+ + Undecaprenyl-diphospho-N-acetylmuramoyl-(N-acetylglucosamine)-L-ala-D-glu-meso-2,6-diaminopimeloyl-D-ala-D-ala -> Peptidoglycan polymer (n subunits) + CO2 + Undecaprenyl diphosphate  (cytosol)
   Genes: HMPREF0402_RS06540
   MetaNetX MNXR67415

19. undecaprenyl-diphosphatase, EC 3.6.1.27
   H2O + Undecaprenyl diphosphate -> H+ + phosphate + Undecaprenyl phosphate  (cytosol)
   Genes: C4N20_RS03720 [WP_005980739.1] or HMPREF0402_RS00825
   MetaNetX MNXR55989

20. phospho-N-acetylmuramoyl-pentapeptide-transferase (gamma-glutamate), EC 2.7.8.13
   UDP-N-acetylmuramoyl-L-alanyl-gamma-D-glutamyl-L-lysyl-D-alanyl-D-alanine + Undecaprenyl phosphate -> Undecaprenyl-diphospho-N-acetylmuramoyl-L-alanyl-gamma-D-glutamyl-L-lysyl-D-alanyl-D-alanine + UMP  (cytosol)
   Genes: HMPREF0402_RS14685 or WP_008699664.1
   MetaNetX MNXR55822

21. UDP-N-acetylglucosamine-N-acetylmuramyl-(pentapeptide)pyrophosphoryl-undecaprenol N-acetylglucosamine transferase, EC 2.4.1.227
   Undecaprenyl-diphospho-N-acetylmuramoyl-L-alanyl-gamma-D-glutamyl-L-lysyl-D-alanyl-D-alanine + UDP-N-acetyl-alpha-D-glucosamine(2-) -> H+ + Undecaprenyl-diphospho-N-acetylmuramoyl-(N-acetylglucosamine)-L-alanyl-gamma-D-glutamyl-L-lysyl-D-alanyl-D-alanine + UDP  (cytosol)
   Genes: murG [WP_005982357.1] or HMPREF0402_RS14695
   MetaNetX MNXR55984

22. Undecaprenyl diphosphate synthase, EC 2.5.1.31
   Farnesyl diphosphate + 8 Isopentenyl diphosphate -> 8 Diphosphate + Undecaprenyl diphosphate  (cytosol)
   Genes: HMPREF0402_RS15110
   MetaNetX MNXR55990

23. URFGTT, EC 2.1.1.-
   2-Octaprenyl-6-methoxy-1,4-benzoquinone + S-Adenosyl-L-methionine -> 2-Octaprenyl-3-methyl-6-methoxy-1,4-benzoquinone + S-Adenosyl-L-homocysteine + H+  (cytosol)
   Genes: 457404.5.3017_13.peg
   MetaNetX MNXR56039